DNA replication in Cupriavidus plantarum

Class: Genetic information processing. Proteins placed by automatic annotation (unreviewed entries).

Member: ribonucleoside-diphosphate reductase (EC 1.17.4.1). Genes: C7419_10171 (A0A316ETX7), C7419_10172 (A0A316EXP8)
  a 2'-deoxyribonucleoside 5'-diphosphate + [thioredoxin]-disulfide + H2O = a ribonucleoside 5'-diphosphate + [thioredoxin]-dithiol [RHEA:23252]
